Biosynthesis of various plant secondary metabolites - Enterobacter mori
KEGG pathway emor00999
Organism: Enterobacter mori (Prokaryotes > Bacteria > Enterobacteria > Enterobacter)
The steps and any description are KEGG's general ones. This genome's genes are matched to them by orthology.
Class: Metabolism > Biosynthesis of other secondary metabolites

Reactions
- L-Methionine => S-Adenosyl-L-methionine. Orthophosphate + Diphosphate + S-Adenosyl-L-methionine <=> ATP + L-Methionine + H2O (R00177, EC 2.5.1.6). Catalysed by S-adenosylmethionine synthetase: metK (L6Y89_18090).
- cis-beta-D-Glucosyl-2-hydroxycinnamate => cis-2-Hydroxycinnamate. cis-beta-D-Glucosyl-2-hydroxycinnamate + H2O <=> cis-2-Hydroxycinnamate + D-Glucose (R04998, EC 3.2.1.21). Catalysed by beta-glucosidase: bglX (L6Y89_14620).
- 3-Dehydroshikimate => 3,5-Dehydroshikimate. 3-Dehydroshikimate + NADP+ <=> 3,5-Dehydroshikimate + NADPH + H+ (R12885, EC 1.1.1.25). Catalysed by shikimate dehydrogenase: aroE (L6Y89_20045).
